L-threonine biosynthesis in Enterococcus gallinarum

Class: Amino-acid biosynthesis. Proteins placed by automatic annotation (unreviewed entries).

Sub-pathway: L-threonine from L-aspartate
Step 1 of 5: aspartate kinase (EC 2.7.2.4). Genes: thrA (NCTC12360_02870, A0A366U568)
  L-aspartate + ATP = 4-phospho-L-aspartate + ADP [RHEA:23776]
Step 2 of 5: aspartate-semialdehyde dehydrogenase (EC 1.2.1.11). Genes: asd (NCTC12360_02754, A0A376H0C1)
  L-aspartate 4-semialdehyde + phosphate + NADP(+) = 4-phospho-L-aspartate + NADPH + H(+) [RHEA:24284]
Step 3 of 5: homoserine dehydrogenase (EC 1.1.1.3). Genes: hom (NCTC12360_00279, A0A376GV59)
  L-homoserine + NADP(+) = L-aspartate 4-semialdehyde + NADPH + H(+) [RHEA:15761]
Step 4 of 5: homoserine kinase (EC 2.7.1.39). Genes: thrB (NCTC12360_00281, A0A376GZ78)
  L-homoserine + ATP = O-phospho-L-homoserine + ADP + H(+) [RHEA:13985]
Step 5 of 5: threonine synthase (EC 4.2.3.1). Genes: thrC (NCTC12360_00280, A0A376GY79)
  O-phospho-L-homoserine + H2O = L-threonine + phosphate [RHEA:10840]
